Organism: Fimbriiglobus ruber. Proteins placed by automatic annotation (unreviewed entries).

Member: N-acetylmuramic acid 6-phosphate etherase (EC 4.2.1.126). Genes: murQ (FRUB_09886, A0A225D5Y2)
  N-acetyl-D-muramate 6-phosphate + H2O = N-acetyl-D-glucosamine 6-phosphate + (R)-lactate [RHEA:26410]

Pathway: N-acetylmuramate degradation (amino-sugar metabolism) in Fimbriiglobus ruber.
